Sphingolipid metabolism in Pheucticus melanocephalus

Class: Lipid metabolism. Proteins placed by automatic annotation (unreviewed entries).

Member: sphingomyelin phosphodiesterase (EC 3.1.4.12). Genes: Smpd3 (PHEMEL_R00098, A0A7K7CV92)
  a sphingomyelin + H2O = phosphocholine + an N-acylsphing-4-enine + H(+) [RHEA:19253]
  an N-(acyl)-sphingosylphosphocholine + H2O = an N-acyl-sphingoid base + phosphocholine + H(+) [RHEA:45300]
  1-hexadecanoyl-sn-glycero-3-phosphocholine + H2O = 1-hexadecanoyl-sn-glycerol + phosphocholine + H(+) [RHEA:41119]
  1-O-octadecyl-sn-glycero-3-phosphocholine + H2O = 1-O-octadecyl-sn-glycerol + phosphocholine + H(+) [RHEA:39923]
  a sphingosylphosphocholine + H2O = a sphingoid base + phosphocholine + H(+) [RHEA:45296]
  N-(hexadecanoyl)-sphing-4-enine-1-phosphocholine + H2O = N-hexadecanoylsphing-4-enine + phosphocholine + H(+) [RHEA:45644]
  N-(tetracosanoyl)-sphing-4-enine-1-phosphocholine + H2O = N-tetracosanoyl-sphing-4-enine + phosphocholine + H(+) [RHEA:45324]
  N-(15Z-tetracosenoyl)sphing-4-enine-1-phosphocholine + H2O = N-(15Z-tetracosenoyl)-sphing-4-enine + phosphocholine + H(+) [RHEA:45320]
Member: ceramidase (EC 3.5.1.23). Genes: Acer2 (PHEMEL_R00245, A0A7K7CSH5), Acer3 (PHEMEL_R07356, A0A7K7D6Z5)
  an N-acylsphing-4-enine + H2O = sphing-4-enine + a fatty acid [RHEA:20856]
  N-(9Z-octadecenoyl)-sphing-4-enine + H2O = sphing-4-enine + (9Z)-octadecenoate [RHEA:41299]
  an N-acylsphinganine + H2O = sphinganine + a fatty acid [RHEA:33551]
Member. Genes: Cers6 (PHEMEL_R12588, A0A7K7CR94), Cers4 (PHEMEL_R10164, A0A7K7CWL7), Cers2_0 (PHEMEL_R14748, A0A7K7D6R1), Cers5 (PHEMEL_R10494, A0A7K7DAV9), Cers3 (PHEMEL_R13353, A0A7K7DKH5), Cers2_1 (PHEMEL_R02562, A0A7K7DRZ8)
  sphinganine + octadecanoyl-CoA = N-(octadecanoyl)-sphinganine + CoA + H(+) [RHEA:36547]
Member. Genes: Ugcg (PHEMEL_R04216, A0A7K7DKD3)
  UDP-alpha-D-xylose + an N-acylsphing-4-enine = a beta-D-xylosyl-(1<->1')-N-acylsphing-4-enine + UDP + H(+) [RHEA:70243]
  N-(9Z-octadecenoyl)-sphing-4-enine + UDP-alpha-D-xylose = beta-D-xylosyl-(1<->1')-N-(9Z-octadecenoyl)-sphing-4-enine + UDP + H(+) [RHEA:70247]
Other members. Genes: Sptssa (PHEMEL_R07292, A0A7K7CST9), Sptssb (PHEMEL_R06672, A0A7K7D4B2)
